L-proline biosynthesis in Deefgea piscis

Class: Amino-acid biosynthesis. Proteins placed by automatic annotation (unreviewed entries).

Sub-pathway: L-glutamate 5-semialdehyde from L-glutamate
Step 1 of 2: glutamate 5-kinase (EC 2.7.2.11). Genes: proB (HQN60_05295, A0A6M8SS86)
  L-glutamate + ATP = L-glutamyl 5-phosphate + ADP [RHEA:14877]
Step 2 of 2: glutamate-5-semialdehyde dehydrogenase (EC 1.2.1.41). Genes: proA (HQN60_07430, A0A6M8ST28)
  L-glutamate 5-semialdehyde + phosphate + NADP(+) = L-glutamyl 5-phosphate + NADPH + H(+) [RHEA:19541]

Sub-pathway: L-proline from L-glutamate 5-semialdehyde
Step 1 of 1: pyrroline-5-carboxylate reductase (EC 1.5.1.2). Genes: proC (HQN60_08620, A0A6M8SVR1)
  L-proline + NADP(+) = (S)-1-pyrroline-5-carboxylate + NADPH + 2 H(+) [RHEA:14109]
  L-proline + NAD(+) = (S)-1-pyrroline-5-carboxylate + NADH + 2 H(+) [RHEA:14105]
